Organism: Carbonactinospora thermoautotrophica. Proteins placed by automatic annotation (unreviewed entries).

Member: N-acetylmuramic acid 6-phosphate etherase (EC 4.2.1.126). Genes: murQ (LI90_2331, A0A132MTY9)
  N-acetyl-D-muramate 6-phosphate + H2O = N-acetyl-D-glucosamine 6-phosphate + (R)-lactate [RHEA:26410]

Pathway: N-acetylmuramate degradation (amino-sugar metabolism) in Carbonactinospora thermoautotrophica.
